# Porphyrin metabolism - Vibrio gazogenes
KEGG pathway vga00860
Organism: Vibrio gazogenes (Prokaryotes > Bacteria > other Gammaproteobacteria > Vibrio)
The steps and any description are KEGG's general ones. This genome's genes are matched to them by orthology.
Class: Metabolism > Metabolism of cofactors and vitamins

Porphyrins are a group of chemical compounds with the backbone ring structure consisting of four linked pyrrole units. Metal complexes of porphyrins, as well as those of corrinoids with the one-carbon shorter ring structure, play important biological roles. They include iron-containing heme, magnesium-containing chlorophyll, nickel-containing coenzyme F430 and cobalt-containing cobamide (such as vitamin B12 coenzyme) as shown in this map.

[Cobalamin biosynthesis, anaerobic, uroporphyrinogen III => sirohydrochlorin => cobyrinate a,c-diamide (module M00924, complete in this genome)]
(1) Uroporphyrinogen III => Precorrin 2. 2 S-Adenosyl-L-methionine + Uroporphyrinogen III <=> 2 S-Adenosyl-L-homocysteine + Precorrin 2 (R03194, EC 2.1.1.107). Catalysed by uroporphyrin-III C-methyltransferase: BSQ33_18900, BSQ33_10740; uroporphyrin-III C-methyltransferase: BSQ33_08260.
(2) Precorrin 2 => Sirohydrochlorin. Precorrin 2 + NAD+ <=> Sirohydrochlorin + NADH + H+ (R03947, EC 1.3.1.76). Catalysed by precorrin-2 dehydrogenase: BSQ33_00710.
(3) Sirohydrochlorin => Cobalt-sirohydrochlorin. Sirohydrochlorin + Cobalt ion <=> Cobalt-sirohydrochlorin + 2 H+ (R05807, EC 4.99.1.3). Catalysed by sirohydrochlorin cobaltochelatase: BSQ33_18855.
(4) Cobalt-sirohydrochlorin => Cobalt-factor III. Cobalt-sirohydrochlorin + S-Adenosyl-L-methionine <=> Cobalt-factor III + S-Adenosyl-L-homocysteine (R05808, EC 2.1.1.151). Catalysed by precorrin-2/cobalt-factor-2 C20-methyltransferase: BSQ33_18850.
(5) Cobalt-factor III => Cobalt-precorrin 4. S-Adenosyl-L-methionine + Cobalt-factor III + Reduced acceptor <=> S-Adenosyl-L-homocysteine + Cobalt-precorrin 4 + Acceptor (R11580, EC 2.1.1.272). Catalysed by precorrin-3B C17-methyltransferase / cobalt-factor III methyltransferase: BSQ33_18865.
(6) Cobalt-precorrin 4 => Cobalt-precorrin 5A. Cobalt-precorrin 4 + S-Adenosyl-L-methionine <=> Cobalt-precorrin 5A + S-Adenosyl-L-homocysteine (R05810, EC 2.1.1.271). Catalysed by precorrin-4/cobalt-precorrin-4 C11-methyltransferase: BSQ33_18875.
(7) Cobalt-precorrin 5A => Cobalt-precorrin 5B. Cobalt-precorrin 5A + H2O <=> Cobalt-precorrin 5B + Acetaldehyde (R07772, EC 3.7.1.12). Catalysed by cobalt-precorrin 5A hydrolase: BSQ33_18870.
(8) Cobalt-precorrin 5B => Cobalt-precorrin 6. Cobalt-precorrin 5B + S-Adenosyl-L-methionine <=> Cobalt-precorrin 6 + S-Adenosyl-L-homocysteine (R07773, EC 2.1.1.195). Catalysed by cobalt-precorrin-5B (C1)-methyltransferase: cbiD (BSQ33_18890).
(9) Cobalt-precorrin 6 => Cobalt-dihydro-precorrin 6. Cobalt-precorrin 6 + NADH + H+ <=> Cobalt-dihydro-precorrin 6 + NAD+ (R05812, EC 1.3.1.106). Catalysed by precorrin-6A/cobalt-precorrin-6A reductase: BSQ33_18860.
(10) Cobalt-dihydro-precorrin 6 => Cobalt-precorrin 7. Cobalt-dihydro-precorrin 6 + S-Adenosyl-L-methionine <=> Cobalt-precorrin 7 + S-Adenosyl-L-homocysteine + CO2 (R07774, EC 2.1.1.196). Catalysed by cobalt-precorrin-6B (C15)-methyltransferase: BSQ33_18880.
(11) Cobalt-precorrin 7 => Cobalt-precorrin 8. Cobalt-precorrin 7 + S-Adenosyl-L-methionine <=> Cobalt-precorrin 8 + S-Adenosyl-L-homocysteine (R07775, EC 2.1.1.289). Catalysed by cobalt-precorrin-7 (C5)-methyltransferase: BSQ33_18885.
(12) Cobalt-precorrin 8 <=> Cobyrinate (R05814, EC 5.4.99.60). Catalysed by precorrin-8X/cobalt-precorrin-8 methylmutase: cbiC (BSQ33_18895).
(13) Cobyrinate => Cob(II)yrinate a,c diamide. Cobyrinate + 2 L-Glutamine + 2 ATP + 2 H2O <=> Cob(II)yrinate a,c diamide + 2 L-Glutamate + 2 ADP + 2 Orthophosphate (R05815, EC 6.3.5.11). Catalysed by cobyrinic acid a,c-diamide synthase: BSQ33_16765.

[Heme biosynthesis, plants and bacteria, glutamate => heme (module M00121, complete in this genome)]
(1) L-Glutamate => L-Glutamyl-tRNA(Glu). tRNA(Glu) + L-Glutamate + ATP <=> L-Glutamyl-tRNA(Glu) + Diphosphate + AMP (R05578, EC 6.1.1.17). Catalysed by glutamyl-tRNA synthetase: BSQ33_04580.
(2) L-Glutamyl-tRNA(Glu) => (S)-4-Amino-5-oxopentanoate. L-Glutamyl-tRNA(Glu) + NADPH + H+ <=> (S)-4-Amino-5-oxopentanoate + tRNA(Glu) + NADP+ (R04109, EC 1.2.1.70). Catalysed by glutamyl-tRNA reductase: BSQ33_04325.
(3) (S)-4-Amino-5-oxopentanoate => 5-Aminolevulinate. 5-Aminolevulinate <=> (S)-4-Amino-5-oxopentanoate (R02272, EC 5.4.3.8). Catalysed by glutamate-1-semialdehyde 2,1-aminomutase: BSQ33_11760.
(4) 5-Aminolevulinate => Porphobilinogen. 2 5-Aminolevulinate <=> Porphobilinogen + 2 H2O (R00036, EC 4.2.1.24). Catalysed by porphobilinogen synthase: BSQ33_08305.
(5) Porphobilinogen => Hydroxymethylbilane. 4 Porphobilinogen + H2O <=> Hydroxymethylbilane + 4 Ammonia (R00084, EC 2.5.1.61). Catalysed by hydroxymethylbilane synthase: BSQ33_08250.
(6) Hydroxymethylbilane => Uroporphyrinogen III. Hydroxymethylbilane <=> Uroporphyrinogen III + H2O (R03165, EC 4.2.1.75). Catalysed by uroporphyrinogen-III synthase: BSQ33_08255.
(7) Uroporphyrinogen III => Coproporphyrinogen III. Uroporphyrinogen III <=> Coproporphyrinogen III + 4 CO2 (R03197, EC 4.1.1.37). Catalysed by uroporphyrinogen decarboxylase: BSQ33_07230.
(8) Coproporphyrinogen III => Protoporphyrinogen IX. Coproporphyrinogen III + Oxygen <=> Protoporphyrinogen IX + 2 CO2 + 2 H2O (R03220, EC 1.3.3.3). Catalysed by coproporphyrinogen III oxidase: BSQ33_09175. Alternatively: Coproporphyrinogen III + 2 S-Adenosyl-L-methionine <=> Protoporphyrinogen IX + 2 CO2 + 2 L-Methionine + 2 5'-Deoxyadenosine (R06895, EC 1.3.98.3). Catalysed by oxygen-independent coproporphyrinogen III oxidase: BSQ33_08270.
(9) Protoporphyrinogen IX => Protoporphyrin. Protoporphyrinogen IX + 3 Quinone <=> Protoporphyrin + 3 Hydroquinone (R09489, EC 1.3.5.3). Catalysed by menaquinone-dependent protoporphyrinogen oxidase: BSQ33_08715.
(10) Protoporphyrin => Heme. Protoporphyrin + Fe2+ <=> Heme + 2 H+ (R00310, EC 4.98.1.1). Catalysed by protoporphyrin/coproporphyrin ferrochelatase: BSQ33_13780.

[Cobalamin biosynthesis, cobyrinate a,c-diamide => cobalamin (module M00122, complete in this genome)]
(1) Cob(II)yrinate a,c diamide => Adenosyl cobyrinate a,c diamide. 2 ATP + 2 Cob(II)yrinate a,c diamide + [Reduced NADPH---hemoprotein reductase] <=> 2 Triphosphate + 2 Adenosyl cobyrinate a,c diamide + [Oxidized NADPH---hemoprotein reductase] (R12184, EC 2.5.1.17). Catalysed by cob(I)alamin adenosyltransferase: BSQ33_14010.
(2) Adenosyl cobyrinate a,c diamide => Adenosyl cobyrinate hexaamide. Adenosyl cobyrinate a,c diamide + 4 L-Glutamine + 4 ATP + 4 H2O <=> Adenosyl cobyrinate hexaamide + 4 L-Glutamate + 4 Orthophosphate + 4 ADP (R05225, EC 6.3.5.10). Catalysed by adenosylcobyric acid synthase: BSQ33_16825.
(3) Adenosyl cobyrinate hexaamide => Adenosyl cobinamide. ATP + Adenosyl cobyrinate hexaamide + (R)-1-Aminopropan-2-ol <=> ADP + Orthophosphate + Adenosyl cobinamide (R07302, EC 6.3.1.10). Catalysed by adenosylcobinamide-phosphate synthase: BSQ33_05210, BSQ33_16770.
(4) Adenosyl cobinamide => Adenosyl cobinamide phosphate. Adenosyl cobinamide + ATP <=> Adenosyl cobinamide phosphate + ADP (R05221, EC 2.7.1.156). Catalysed by adenosylcobinamide kinase / adenosylcobinamide-phosphate guanylyltransferase: BSQ33_02000. Alternatively: Adenosyl cobinamide + GTP <=> Adenosyl cobinamide phosphate + GDP (R06558, EC 2.7.1.156). Catalysed by adenosylcobinamide kinase / adenosylcobinamide-phosphate guanylyltransferase: BSQ33_02000.
  Alternative to steps 3-4: Adenosyl cobyrinate hexaamide => Adenosyl cobinamide phosphate. Adenosyl cobyrinate hexaamide + D-1-Aminopropan-2-ol O-phosphate + ATP <=> Adenosyl cobinamide phosphate + ADP + Orthophosphate (R06529, EC 6.3.1.10). Catalysed by adenosylcobinamide-phosphate synthase: BSQ33_05210, BSQ33_16770.
(5) Adenosyl cobinamide phosphate => Adenosine-GDP-cobinamide. Adenosyl cobinamide phosphate + GTP <=> Adenosine-GDP-cobinamide + Diphosphate (R05222, EC 2.7.7.62). Catalysed by adenosylcobinamide kinase / adenosylcobinamide-phosphate guanylyltransferase: BSQ33_02000.
(6) New starting compound: Dimethylbenzimidazole => N1-(5-Phospho-alpha-D-ribosyl)-5,6-dimethylbenzimidazole. Nicotinate D-ribonucleotide + Dimethylbenzimidazole <=> Nicotinate + N1-(5-Phospho-alpha-D-ribosyl)-5,6-dimethylbenzimidazole + H+ (R04148, EC 2.4.2.21). Catalysed by nicotinate-nucleotide--dimethylbenzimidazole phosphoribosyltransferase: BSQ33_02220.
(7) N1-(5-Phospho-alpha-D-ribosyl)-5,6-dimethylbenzimidazole => alpha-Ribazole. N1-(5-Phospho-alpha-D-ribosyl)-5,6-dimethylbenzimidazole + H2O <=> alpha-Ribazole + Orthophosphate (R04594, EC 3.1.3.73). Catalysed by alpha-ribazole phosphatase: BSQ33_18905.
(8) Adenosine-GDP-cobinamide + alpha-Ribazole => Cobamide coenzyme. Cobamide coenzyme + GMP <=> Adenosine-GDP-cobinamide + alpha-Ribazole (R05223, EC 2.7.8.26). Catalysed by adenosylcobinamide-GDP ribazoletransferase: BSQ33_02215.

[Cobalamin biosynthesis, aerobic, uroporphyrinogen III => precorrin 2 => cobyrinate a,c-diamide (module M00925, partly present)]
(1) Uroporphyrinogen III => Precorrin 2. Reaction R03194 (BSQ33_18900, BSQ33_10740, BSQ33_08260), as in step 1 of module M00924.
(2) Precorrin 2 => Precorrin 3A. S-Adenosyl-L-methionine + Precorrin 2 <=> S-Adenosyl-L-homocysteine + Precorrin 3A + H+ (R03948, EC 2.1.1.130). Catalysed by precorrin-2/cobalt-factor-2 C20-methyltransferase: BSQ33_18850.
(3) Precorrin 3A => Precorrin 3B. Reaction R05217. No gene is listed for this step.
(4) Precorrin 3B => Precorrin 4. S-Adenosyl-L-methionine + Precorrin 3B <=> S-Adenosyl-L-homocysteine + Precorrin 4 (R05180, EC 2.1.1.131). Catalysed by precorrin-3B C17-methyltransferase / cobalt-factor III methyltransferase: BSQ33_18865.
(5) Precorrin 4 => Precorrin 5. S-Adenosyl-L-methionine + Precorrin 4 <=> S-Adenosyl-L-homocysteine + Precorrin 5 (R05181, EC 2.1.1.133). Catalysed by precorrin-4/cobalt-precorrin-4 C11-methyltransferase: BSQ33_18875.
(6) Precorrin 5 => Precorrin 6X. Reaction R05219. No gene is listed for this step.
(7) Precorrin 6X => Precorrin 6Y. Precorrin 6Y + NADP+ <=> Precorrin 6X + NADPH + H+ (R05150, EC 1.3.1.54). Catalysed by precorrin-6A/cobalt-precorrin-6A reductase: BSQ33_18860.
(8) Precorrin 6Y => Precorrin 8X. Reaction R05149. No gene is listed for this step.
(9) Precorrin 8X <=> Hydrogenobyrinate (R05177, EC 5.4.99.61). Catalysed by precorrin-8X/cobalt-precorrin-8 methylmutase: cbiC.
(10) Hydrogenobyrinate => Hydrogenobyrinate a,c diamide. Hydrogenobyrinate + 2 L-Glutamine + 2 ATP + 2 H2O <=> Hydrogenobyrinate a,c diamide + 2 Orthophosphate + 2 L-Glutamate + 2 ADP (R05224, EC 6.3.5.9). Catalysed by cobyrinic acid a,c-diamide synthase: BSQ33_16765.
(11) Hydrogenobyrinate a,c diamide => Cob(II)yrinate a,c diamide. Reaction R05227. No gene is listed for this step.

[Further reactions]
  Coproporphyrin III => Fe-coproporphyrin III. Fe-coproporphyrin III + 2 H+ <=> Coproporphyrin III + Fe2+ (R11329, EC 4.99.1.9). Catalysed by protoporphyrin/coproporphyrin ferrochelatase: BSQ33_13780.
  Cob(I)yrinate a,c diamide => Adenosyl cobyrinate a,c diamide. Cob(I)yrinate a,c diamide + ATP <=> Adenosyl cobyrinate a,c diamide + Triphosphate (R05220, EC 2.5.1.17). Catalysed by cob(I)alamin adenosyltransferase: BSQ33_14010.
  Uroporphyrinogen I => Coproporphyrinogen I. Uroporphyrinogen I <=> Coproporphyrinogen I + 4 CO2 (R04972, EC 4.1.1.37). Catalysed by uroporphyrinogen decarboxylase: BSQ33_07230.
  Fe2+ => Fe3+. Oxygen + 4 Fe2+ + 4 H+ <=> 4 Fe3+ + 2 H2O (R00078, EC 1.16.3.1). Catalysed by bacterioferritin: BSQ33_07040.
  Bilirubin beta-diglucuronide => D-Urobilinogen. Bilirubin beta-diglucuronide + 2 H2O + 3 Reduced acceptor <=> D-Urobilinogen + 2 D-Glucuronate + 3 Acceptor (R04979, EC 3.2.1.31). Catalysed by beta-glucuronidase: BSQ33_15955.
  Heme => Heme O. Heme + H2O + trans,trans-Farnesyl diphosphate <=> Heme O + Diphosphate (R07411, EC 2.5.1.141). Catalysed by heme o synthase: BSQ33_20415.
  Cob(I)alamin => Cobamide coenzyme. ATP + Cob(I)alamin <=> Triphosphate + Cobamide coenzyme (R01492, EC 2.5.1.17). Catalysed by cob(I)alamin adenosyltransferase: BSQ33_14010.
  L-Threonine O-3-phosphate => D-1-Aminopropan-2-ol O-phosphate. L-Threonine O-3-phosphate <=> D-1-Aminopropan-2-ol O-phosphate + CO2 (R06530, EC 4.1.1.81). Catalysed by threonine-phosphate decarboxylase: BSQ33_01995.
  Cobinamide => Adenosyl cobinamide. ATP + Cobinamide <=> Triphosphate + Adenosyl cobinamide (R07268, EC 2.5.1.17). Catalysed by cob(I)alamin adenosyltransferase: BSQ33_14010.

[Compounds on the reference map, across all species]
L-Glutamate; Heme; Glycine; L-Threonine; Cobamide coenzyme; 5-Aminolevulinate; Bilirubin; Biliverdin; Cytochrome c; Cob(II)alamin; Siroheme; Cob(I)alamin; Porphobilinogen; Aquacob(III)alamin; Hydroxymethylbilane; Uroporphyrinogen III; Protoporphyrinogen IX; Hemoglobin; Chlorophyllide; Protoporphyrin; Precorrin 2; Uroporphyrin III; 4,5-Dioxopentanoate; Cyanocobalamin; Protochlorophyllide; L-Glutamyl-tRNA(Glu); Transferrin[Fe(II)]2; Dimethylbenzimidazole; Transferrin[Fe(III)]2; (R)-1-Aminopropan-2-ol; Coproporphyrinogen III; Aminoimidazole ribotide; Magnesium protoporphyrin; (S)-4-Amino-5-oxopentanoate; D-1-Aminopropan-2-ol O-phosphate; Magnesium protoporphyrin monomethyl ester; N1-(5-Phospho-alpha-D-ribosyl)-5,6-dimethylbenzimidazole; Chlorophyll a; Chlorophyll b; Uroporphyrinogen I; Uroporphyrin I; Coproporphyrinogen I; Coproporphyrin I; Coproporphyrin III; Precorrin 3A; Cobyrinate; Cobinamide; alpha-Ribazole; Coenzyme F430; Sirohydrochlorin; Apoferritin; Apotransferrin; Oxyhemoglobin; Myoglobin; Cytochrome a; Catalase; Peroxidase; (3Z)-Phycocyanobilin; Bilirubin beta-diglucuronide; L-Urobilinogen; I-Urobilinogen; D-Urobilinogen; L-Urobilin; Urobilin; D-Urobilin; Pheophytin a; Bacteriopheophytin; (3Z)-Phycoerythrobilin; (3Z)-Phytochromobilin; Precorrin 6Y; Precorrin 6X; Hydrogenobyrinate; Precorrin 3B; Precorrin 4; Precorrin 8X; Precorrin 5; Hydrogenobyrinate a,c diamide; Cob(II)yrinate a,c diamide; Cob(I)yrinate a,c diamide; Adenosyl cobyrinate a,c diamide; Adenosyl cobyrinate hexaamide; Adenosyl cobinamide; Adenosyl cobinamide phosphate; Adenosine-GDP-cobinamide; Bacteriochlorophyll a; Bacteriochlorophyll b; Cobalt-sirohydrochlorin; Cobalt-precorrin 4; Cobalt-precorrin 6; Cobalt-dihydro-precorrin 6; Cobalt-precorrin 8; 15,16-Dihydrobiliverdin; 13(1)-Hydroxy-magnesium-protoporphyrin IX 13-monomethyl ester; 13(1)-Oxo-magnesium-protoporphyrin IX 13-monomethyl ester; Divinylprotochlorophyllide; Divinyl chlorophyllide a; Divinylchlorophyll a; Zn-Bacteriochlorophyll a; L-Threonine O-3-phosphate; Fe2+; Fe3+; Heme A; Heme O; Cobalt-precorrin 5A; Cobalt-precorrin 5B; Cobalt-precorrin 7; 7(1)-Hydroxychlorophyllide a; Chlorophyllide b; Cobalt-factor III; Pheophorbide a; Red chlorophyll catabolite; Pyropheophorbide a; Primary fluorescent chlorophyll catabolite; 7(1)-Hydroxychlorophyll a; 3-Vinylbacteriochlorophyllide a; 3-Hydroxyethylbacteriochlorophyllide a; 3-Hydroxyethylchlorophyllide a; Bacteriochlorophyllide a; Bacteriochlorophyllide b; 8-Ethyl-12-methyl-3-vinylbacteriochlorophyllide d; Bacteriochlorophyllide d; Bacteriochlorophyllide c; Bacteriochlorophyll d; Bacteriochlorophyll c; Ferritin; 5-Oxo-delta-bilirubin; Geranylgeranyl bacteriochlorophyllide a; Fe-coproporphyrin III; 8,12-Diethyl-3-vinylbacteriochlorophyllide d; 12-Ethyl-8-propyl-3-vinylbacteriochlorophyllide d; 12-Ethyl-8-isobutyl-3-vinylbacteriochlorophyllide d; 8-Ethyl-12-methylbacteriochlorophyllide d; 8,12-Diethylbacteriochlorophyllide d; 12-Ethyl-8-propylbacteriochlorophyllide d; 12-Ethyl-8-isobutylbacteriochlorophyllide d; Geranylgeranyl bacteriochlorophyllide b; Nickel-sirohydrochlorin; Nickel-sirohydrochlorin a,c-diamide; 15,17(3)-Seco-F430-17(3)-acid; Bacteriochlorophyllide e; Biliverdin-IX-delta; Biliverdin-IX-beta; 5-Hydroxybenzimidazole; 12,18-Didecarboxysiroheme; Dihydro-heme d1; Heme d1; 5-Methoxybenzimidazole; 5-Methoxy-6-methylbenzimidazole

[Modules complete in this genome]
  Heme biosynthesis, plants and bacteria, glutamate => heme (M00121)
  Cobalamin biosynthesis, cobyrinate a,c-diamide => cobalamin (M00122)
  Cobalamin biosynthesis, anaerobic, uroporphyrinogen III => sirohydrochlorin => cobyrinate a,c-diamide (M00924)

[Related pathways]
  Purine metabolism; Alanine, aspartate and glutamate metabolism; Glycine, serine and threonine metabolism; Riboflavin metabolism
